EMBL GEMs Gluconacetobacter diazotrophicus PA1 5: Glyoxylate Metabolism
Organism: Gluconacetobacter diazotrophicus PA1 5
3 reactions and 4 genes.
The model file names no subsystems; reactions are grouped by the subsystem or pathway that their identifiers have in BiGG, VMH, KEGG or MetaCyc, so a group may be only a fragment of its pathway.

reaction | equation | compartment | EC | gene rule | PMID
Glycerate kinase | ATP + (R)-Glycerate → 3-Phospho-D-glycerate + ADP + H+ | cytosol | 2.7.1.31 | GDIA_RS06885 [WP_012553748_1] | -
Glycolate dehydrogenase (NAD) | Glyoxylate + H+ + NADH → Glycolate + NAD+ | cytosol | 1.1.1.79 | GDIA_RS01960 [WP_012225981_1] or GDIA_RS14750 [WP_012228012_1] or GDIA_RS07930 [WP_012553861_1] | -
Glycolate dehydrogenase (NADP) | Glyoxylate + H+ + NADPH → Glycolate + NADP+ | cytosol | 1.1.1.79 | GDIA_RS14750 [WP_012228012_1] or GDIA_RS07930 [WP_012553861_1] | -

Genes: GDIA_RS06885, GDIA_RS01960, GDIA_RS14750, GDIA_RS07930